RASSF4: predicted functional interactions
Reactome functional interaction network. Organism: Homo sapiens.

RASSF4 has a predicted functional interaction (classifier score) with RASSF3 (0.95), RASSF5 (0.92), SAV1 (0.95), STK3 (0.92), STK4 (0.92).